Organism: Candidatus Hoaglandella endobia. Proteins placed by automatic annotation (unreviewed entries).

Sub-pathway: (S)-tetrahydrodipicolinate from L-aspartate
Step 2 of 4: aspartate-semialdehyde dehydrogenase (EC 1.2.1.11). Genes: asd (TPER_HE00183, A0A143WW29)
  L-aspartate 4-semialdehyde + phosphate + NADP(+) = 4-phospho-L-aspartate + NADPH + H(+) [RHEA:24284]
Step 4 of 4: 4-hydroxy-tetrahydrodipicolinate reductase (EC 1.17.1.8). Genes: dapB (TPER_HE00410, A0A143WUN9)
  (S)-2,3,4,5-tetrahydrodipicolinate + NAD(+) + H2O = (2S,4S)-4-hydroxy-2,3,4,5-tetrahydrodipicolinate + NADH + H(+) [RHEA:35323]
  (S)-2,3,4,5-tetrahydrodipicolinate + NADP(+) + H2O = (2S,4S)-4-hydroxy-2,3,4,5-tetrahydrodipicolinate + NADPH + H(+) [RHEA:35331]

Pathway: L-lysine biosynthesis via DAP pathway (amino-acid biosynthesis) in Candidatus Hoaglandella endobia.
